Oocyte meiosis - Numenius arquata (Eurasian curlew)
KEGG pathway narq04114
Organism: Numenius arquata (Eurasian curlew) (Eukaryotes > Animals > Birds > other Neoaves)
The steps and any description are KEGG's general ones. This genome's genes are matched to them by orthology.
Only part of this genome's gene assignments is listed here.
Class: Cellular Processes > Cell growth and death

## Interactions and regulation (reference wiring, genes placed by orthology)
INS activates IGF1R.
IGF1 activates IGF1R.
Progesterone is linked to PGR, AR and AURKA (relation type not given).
AURKA activates CPEB2 group (CPEB2, CPEB3, CPEB1, CPEB4) by phosphorylation.
PLK1 activates CPEB2 group by phosphorylation.
MOS activates MAP2K1 by phosphorylation.
MAP2K1 activates MAPK1 by phosphorylation.
MAPK1 activates RPS6KA6 group (RPS6KA6, RPS6KA3, RPS6KA1, RPS6KA2) by phosphorylation.
RPS6KA6 group activates BUB1 by phosphorylation.
BUB1 activates MAD2L1/MAD1L1/MAD2L2.
BUB1 acts indirectly on SGO1.
MAD2L1/MAD1L1/MAD2L2 inhibits ANAPC1 group (ANAPC1, CDC27, ANAPC5, CDC16, ANAPC7, CDC23, ANAPC10, ANAPC11, CDC26, ANAPC13, ANAPC15, ANAPC16, 141473611 [APC2]) by phosphorylation.
SGO1 binds the complex of PPP2R5D group (PPP2R5D, PPP2R5C, PPP2R5E, PPP2R5A) + PPP2R1A/PPP2CB/PPP2CA.
141479094 [CALM] activates PPP3CA group (PPP3CA, PPP3CB, PPP3CC, PPP3R1) and CAMK2D group (CAMK2D, CAMK2G, CAMK2A, CAMK2B).
PPP3CA group activates the complex of ANAPC1 group + CDC20 by dephosphorylation.
CCNE2/CCNE1 inhibits ANAPC1 group by phosphorylation.
The complex of ANAPC1 group + CDC20 inhibits CCNB2 by ubiquitination.
The complex of CDK1 + CCNB2 activates SLK and CPEB2 group by phosphorylation.
SLK activates PLK1 by phosphorylation.
The complex of ANAPC1 group + CDC20 inhibits CCNB2 by ubiquitination.

## Genes
CDK1 (141469163): cyclin-dependent kinase 1 [K02087; EC 2.7.11.22, 2.7.11.23]
BUB1 (141479320): checkpoint serine/threonine-protein kinase [K02178; EC 2.7.11.1]
141479094: calmodulin, striated muscle [K02183]
MAD2L1 (141469197): mitotic spindle assembly checkpoint protein MAD2 [K02537]
CPEB2 (141464475): cytoplasmic polyadenylation element-binding protein [K02602]
CPEB3 (141469016): cytoplasmic polyadenylation element-binding protein [K02602]
CPEB1 (141469869): cytoplasmic polyadenylation element-binding protein [K02602]
CPEB4 (141470005): cytoplasmic polyadenylation element-binding protein [K02602]
SKP1 (141470246): S-phase kinase-associated protein 1 [K03094]
CUL1 (141464170): cullin 1 [K03347]
ANAPC1 (141474599): anaphase-promoting complex subunit 1 [K03348]
141473611: anaphase-promoting complex subunit 2 [K03349]
CDC27 (141474632): anaphase-promoting complex subunit 3 [K03350]
ANAPC5 (141472504): anaphase-promoting complex subunit 5 [K03352]
CDC16 (141479664): anaphase-promoting complex subunit 6 [K03353]
ANAPC7 (141472403): anaphase-promoting complex subunit 7 [K03354]
CDC23 (141469931): anaphase-promoting complex subunit 8 [K03355]
ANAPC10 (141469093): anaphase-promoting complex subunit 10 [K03357]
ANAPC11 (141472970): anaphase-promoting complex subunit 11 [K03358]
CDC26 (141473720): anaphase-promoting complex subunit 12 [K03359]
FBXW11 (141469795): F-box and WD-40 domain protein 1/11 [K03362]
BTRC (141472085): F-box and WD-40 domain protein 1/11 [K03362]
CDC20 (141467433): cell division cycle 20, cofactor of APC complex [K03363]
PPP2R1A (141478055): serine/threonine-protein phosphatase 2A regulatory subunit A [K03456]
RBX1 (141479518): E3 ubiquitin-protein ligase RBX1 [K03868; EC 2.3.2.32]
PRKACB (141467714): protein kinase A [K04345; EC 2.7.11.11]
PPP3CA (141465060): serine/threonine-protein phosphatase 2B catalytic subunit [K04348; EC 3.1.3.16]
PPP3CB (141469693): serine/threonine-protein phosphatase 2B catalytic subunit [K04348; EC 3.1.3.16]
PPP3CC (141475669): serine/threonine-protein phosphatase 2B catalytic subunit [K04348; EC 3.1.3.16]
MOS (141464126): proto-oncogene serine/threonine-protein kinase mos [K04367; EC 2.7.11.1]
MAP2K1 (141470484): mitogen-activated protein kinase kinase 1 [K04368; EC 2.7.12.2]
MAPK1 (141472693): mitogen-activated protein kinase 1/3 [K04371; EC 2.7.11.24]
RPS6KA6 (141465086): ribosomal protein S6 kinase alpha-1/2/3/6 [K04373; EC 2.7.11.1]
RPS6KA3 (141471519): ribosomal protein S6 kinase alpha-1/2/3/6 [K04373; EC 2.7.11.1]
RPS6KA1 (141474310): ribosomal protein S6 kinase alpha-1/2/3/6 [K04373; EC 2.7.11.1]
RPS6KA2 (141479412): ribosomal protein S6 kinase alpha-1/2/3/6 [K04373; EC 2.7.11.1]
PPP2CB (141469557): serine/threonine-protein phosphatase 2A catalytic subunit [K04382; EC 3.1.3.16]
PPP2CA (141470245): serine/threonine-protein phosphatase 2A catalytic subunit [K04382; EC 3.1.3.16]
141475179: p38 MAP kinase [K04441; EC 2.7.11.24]
MAPK11 (141475903): p38 MAP kinase [K04441; EC 2.7.11.24]
MAPK12 (141475914): p38 MAP kinase [K04441; EC 2.7.11.24]
CAMK2D (141469056): calcium/calmodulin-dependent protein kinase (CaM kinase) II [K04515; EC 2.7.11.17]
CAMK2G (141469594): calcium/calmodulin-dependent protein kinase (CaM kinase) II [K04515; EC 2.7.11.17]
CAMK2A (141469721): calcium/calmodulin-dependent protein kinase (CaM kinase) II [K04515; EC 2.7.11.17]
CAMK2B (141475810): calcium/calmodulin-dependent protein kinase (CaM kinase) II [K04515; EC 2.7.11.17]
INS (141466120): insulin [K04526]
ITPR1 (141467082): inositol 1,4,5-triphosphate receptor type 1 [K04958]
ITPR2 (141476862): inositol 1,4,5-triphosphate receptor type 2 [K04959]
IGF1R (141470408): insulin-like growth factor 1 receptor [K05087; EC 2.7.10.1]
IGF1 (141478056): insulin-like growth factor 1 [K05459]
PLCZ1 (141479286): phosphatidylinositol phospholipase C, zeta [K05861; EC 3.1.4.11]
PPP3R1 (141466378): serine/threonine-protein phosphatase 2B regulatory subunit [K06268]
PPP1CB (141462462): serine/threonine-protein phosphatase PP1 catalytic subunit [K06269; EC 3.1.3.16]
PPP1CC (141472330): serine/threonine-protein phosphatase PP1 catalytic subunit [K06269; EC 3.1.3.16]
PPP1CA (141478037): serine/threonine-protein phosphatase PP1 catalytic subunit [K06269; EC 3.1.3.16]
CCNE2 (141463091): G1/S-specific cyclin-E1 [K06626]
CCNE1 (141471367): G1/S-specific cyclin-E1 [K06626]
YWHAE (141473444): 14-3-3 protein epsilon [K06630]
PLK1 (141471886): polo-like kinase 1 [K06631; EC 2.7.11.21]
SMC1B (141463889): structural maintenance of chromosome 1 [K06636]
SMC3 (141472175): structural maintenance of chromosome 3 (chondroitin sulfate proteoglycan 6) [K06669]
MAD1L1 (141472050): mitotic spindle assembly checkpoint protein MAD1 [K06679]
ADCY1 (141463085): adenylate cyclase 1 [K08041; EC 4.6.1.1]
ADCY2 (141463676): adenylate cyclase 2 [K08042; EC 4.6.1.1]
ADCY3 (141468190): adenylate cyclase 3 [K08043; EC 4.6.1.1]
ADCY5 (141463512): adenylate cyclase 5 [K08045; EC 4.6.1.1]
ADCY6 (141476302): adenylate cyclase 6 [K08046; EC 4.6.1.1]
ADCY7 (141471362): adenylate cyclase 7 [K08047; EC 4.6.1.1]
ADCY8 (141463555): adenylate cyclase 8 [K08048; EC 4.6.1.1]
ADCY9 (141471645): adenylate cyclase 9 [K08049; EC 4.6.1.1]
PGR (141473207): progesterone receptor [K08556]
AR (141464980): androgen receptor [K08557]
SPDYA (141479408): speedy [K08694]
SLK (141472086): STE20-like kinase [K08836; EC 2.7.11.1]
AURKA (141470647): aurora kinase A [K11481; EC 2.7.11.1]
SGO1 (141466740): shugoshin-like 1 [K11580]
PPP2R5D (141462479): serine/threonine-protein phosphatase 2A regulatory subunit B' [K11584]
PPP2R5C (141465949): serine/threonine-protein phosphatase 2A regulatory subunit B' [K11584]
PPP2R5E (141466161): serine/threonine-protein phosphatase 2A regulatory subunit B' [K11584]
PPP2R5A (141476241): serine/threonine-protein phosphatase 2A regulatory subunit B' [K11584]
ANAPC13 (141468888): anaphase-promoting complex subunit 13 [K12456]
MAD2L2 (141473988): mitotic spindle assembly checkpoint protein MAD2B [K13728]
YWHAZ (141463558): 14-3-3 protein beta/theta/zeta [K16197]
YWHAQ (141468808): 14-3-3 protein beta/theta/zeta [K16197]
YWHAB (141470665): 14-3-3 protein beta/theta/zeta [K16197]
YWHAH (141472329): 14-3-3 protein gamma/eta [K16198]
YWHAG (141473132): 14-3-3 protein gamma/eta [K16198]
CCNB2 (141470183): G2/mitotic-specific cyclin-B2 [K21770]
ANAPC15 (141467078): anaphase-promoting complex subunit 15 [K25228]
ANAPC16 (141469483): anaphase-promoting complex subunit 16 [K25229]
